Organism: Rattus norvegicus (translated from human by orthology)
Evidence: text mining, prediction, high-throughput screens or automatic expansion of pathway diagrams; not curated as such by hand

Text-mined or predicted regulation:
1. Transcription factors without a cited paper, each regulates transcription of [this gene product]: A0A8I5ZMQ8 [ENCODE-proximal, PAZAR, DoRothEA confidence D]; A6K0R2, A6KCI3, Meis1, Nr2f2 [ReMap, DoRothEA confidence D]; E2f4, Egr1, Ets1, Fos, Foxa1, Gata3, Hnf4a, Prdm14, Spi1, Tfap2c [PAZAR, DoRothEA confidence D]

Target: Kcnk5
Identifier: Q2KTA6